# Cationic antimicrobial peptide (CAMP) resistance - Lelliottia amnigena
KEGG pathway laz01503
Organism: Lelliottia amnigena (Prokaryotes > Bacteria > Enterobacteria > Lelliottia)
Projected from a reference pathway through KEGG orthologs, so not all of it need apply to this organism.
Class: Human Diseases > Drug resistance: antimicrobial

[Interactions and regulation (reference wiring, genes placed by orthology)]
  Key: -> activation, -| inhibition, => induced expression, =| repressed expression, --- binding, -+- dissociation, ..> indirect effect, -/- lost interaction, ... state change.
  C18G peptide -> A8A57_08600 [phoQ]
  A8A57_08600 [phoQ] -> A8A57_08605 [phoP]
  A8A57_08605 [phoP] => pagP/A8A57_05595 [pagP]
  A8A57_18795 [basS] -> A8A57_18790 [basR]
  A8A57_18790 [basR] => A8A57_09465 [eptA]
  A8A57_11640 [sapA] --- A8A57_11645 [sapB]
  A8A57_11655 [sapD] --- A8A57_11645 [sapB]
  A8A57_11660 [sapF] --- A8A57_11650 [sapC]
  A8A57_04150 [cutF] -> A8A57_21165 [cpxA]
  A8A57_21165 [cpxA] -> A8A57_21160 [cpxR]
  A8A57_21160 [cpxR] => amiC/A8A57_02050 [amiABC]/A8A57_15260 [amiABC]; A8A57_07040 [ldtA_B_C_E] group (A8A57_07040 [ldtA_B_C_E], A8A57_08530 [ldtA_B_C_E], A8A57_09330 [ldtA_B_C_E], A8A57_13630 [ldtA_B_C_E]); A8A57_04000 [degP]; A8A57_21480 [dsbA]; A8A57_19720 [PPIA]; A8A57_10170 [marA]/A8A57_10625 [marA]/A8A57_11670 [marA]
  A8A57_10170 [marA]/A8A57_10625 [marA]/A8A57_11670 [marA] => A8A57_05080 [acrA]/A8A57_05470 [acrA]; A8A57_05075 [acrB]/A8A57_05475 [acrB]; A8A57_18085 [tolC]
  A8A57_05080 [acrA]/A8A57_05470 [acrA] --- A8A57_05075 [acrB]/A8A57_05475 [acrB]
  the complex of A8A57_05080 [acrA]/A8A57_05470 [acrA] + A8A57_05075 [acrB]/A8A57_05475 [acrB] --- A8A57_18085 [tolC]
  A8A57_04090 [lpxA] -> KDO2-lipid A

[Genes]
  A8A57_08600: sensor protein PhoQ [K07637; EC 2.7.13.3]
  A8A57_08605: two-component system response regulator PhoP [K07660]
  A8A57_01095: lipid A phosphoethanolamine transferase [K12975; EC 2.7.8.42]
  A8A57_05595: phospholipid:lipid A palmitoyltransferase [K12973; EC 2.3.1.251]
  pagP (A8A57_06120): phospholipid:lipid A palmitoyltransferase [K12973; EC 2.3.1.251]
  A8A57_18795: two-component system sensor histidine kinase BasS [K07643; EC 2.7.13.3]
  A8A57_18790: two-component system response regulator BasR [K07771]
  A8A57_09465: phosphoethanolamine transferase EptA [K03760; EC 2.7.8.43]
  A8A57_11640: peptide ABC transporter substrate-binding protein SapA [K19226]
  A8A57_11645: antimicrobial peptide ABC transporter permease SapB [K19227]
  A8A57_11650: antimicrobial peptide ABC transporter permease SapC [K19228]
  A8A57_11655: ABC transporter ATP-binding protein [K19229]
  A8A57_11660: ABC transporter ATP-binding protein [K19230]
  A8A57_04150: copper homeostasis/adhesion lipoprotein NlpE [K06079]
  A8A57_21165: two-component system sensor histidine kinase CpxA [K07640; EC 2.7.13.3]
  A8A57_21160: DNA-binding response regulator [K07662]
  A8A57_02050: N-acetylmuramoyl-L-alanine amidase AmiB [K01448; EC 3.5.1.28]
  A8A57_15260: N-acetylmuramoyl-L-alanine amidase [K01448; EC 3.5.1.28]
  amiC (A8A57_16915): N-acetylmuramoyl-L-alanine amidase [K01448; EC 3.5.1.28]
  A8A57_07040: L,D-transpeptidase [K19236]
  A8A57_08530: L,D-transpeptidase [K19236]
  A8A57_09330: murein L,D-transpeptidase [K19236]
  A8A57_13630: L,D-transpeptidase [K19236]
  A8A57_04000: serine endoprotease [K04771; EC 3.4.21.107]
  A8A57_21480: protein disulfide oxidoreductase DsbA [K03673; EC 1.8.4.15]
  A8A57_19720: peptidylprolyl isomerase A [K03767; EC 5.2.1.8]
  A8A57_10170: AraC family transcriptional regulator [K13632]
  A8A57_10625: MDR efflux pump AcrAB transcriptional activator MarA [K13632]
  A8A57_11670: AraC family transcriptional regulator [K13632]
  A8A57_05080: efflux transporter periplasmic adaptor subunit [K03585]
  A8A57_05470: efflux transporter periplasmic adaptor subunit [K03585]
  A8A57_05075: aminoglycoside/multidrug transporter permease [K18138]
  A8A57_05475: hydrophobe/amphiphile efflux-1 family RND transporter [K18138]
  A8A57_18085: outer membrane channel protein TolC [K12340]
  A8A57_04090: acyl-[acyl-carrier-protein]--UDP-N-acetylglucosamine O-acyltransferase [K00677; EC 2.3.1.129]
